Thiamine diphosphate biosynthesis in Nelumbo nucifera

Class: Cofactor biosynthesis. Proteins placed by automatic annotation (unreviewed entries).

Sub-pathway: 4-methyl-5-(2-phosphoethyl)-thiazole from 5-(2-hydroxyethyl)-4-methylthiazole
Step 1 of 1: hydroxyethylthiazole kinase (EC 2.7.1.50). Genes: LOC104602130 (A0A1U8ANE1), HUJ06_007586 (A0A822Z0D4)
  5-(2-hydroxyethyl)-4-methylthiazole + ATP = 4-methyl-5-(2-phosphooxyethyl)-thiazole + ADP + H(+) [RHEA:24212]

Sub-pathway: thiamine diphosphate from thiamine
Step 1 of 1: thiamine diphosphokinase (EC 2.7.6.2). Genes: LOC104606153 (A0A1U8B1S7)
  thiamine + ATP = thiamine diphosphate + AMP + H(+) [RHEA:11576]

Sub-pathway: thiamine phosphate from 4-amino-2-methyl-5-diphosphomethylpyrimidine and 4-methyl-5-(2-phosphoethyl)-thiazole
Step 1 of 1: thiamine phosphate synthase (EC 2.5.1.3). Genes: LOC104589634 (A0A1U7Z2H1)
  4-methyl-5-(2-phosphooxyethyl)-thiazole + 4-amino-2-methyl-5-(diphosphooxymethyl)pyrimidine + H(+) = thiamine phosphate + diphosphate [RHEA:22328]
  2-[(2R,5Z)-2-carboxy-4-methylthiazol-5(2H)-ylidene]ethyl phosphate + 4-amino-2-methyl-5-(diphosphooxymethyl)pyrimidine + 2 H(+) = thiamine phosphate + CO2 + diphosphate [RHEA:47844]
  2-(2-carboxy-4-methylthiazol-5-yl)ethyl phosphate + 4-amino-2-methyl-5-(diphosphooxymethyl)pyrimidine + 2 H(+) = thiamine phosphate + CO2 + diphosphate [RHEA:47848]
Step 1 of 1: thiamine phosphate synthase (EC 2.5.1.3); hydroxymethylpyrimidine kinase (EC 2.7.1.49). Genes: LOC104589634 (A0A1U7Z626), HUJ06_025764 (A0A822XVD0)
  2-[(2R,5Z)-2-carboxy-4-methylthiazol-5(2H)-ylidene]ethyl phosphate + 4-amino-2-methyl-5-(diphosphooxymethyl)pyrimidine + 2 H(+) = thiamine phosphate + CO2 + diphosphate [RHEA:47844]
  4-methyl-5-(2-phosphooxyethyl)-thiazole + 4-amino-2-methyl-5-(diphosphooxymethyl)pyrimidine + H(+) = thiamine phosphate + diphosphate [RHEA:22328]
  2-(2-carboxy-4-methylthiazol-5-yl)ethyl phosphate + 4-amino-2-methyl-5-(diphosphooxymethyl)pyrimidine + 2 H(+) = thiamine phosphate + CO2 + diphosphate [RHEA:47848]
  4-amino-5-hydroxymethyl-2-methylpyrimidine + ATP = 4-amino-2-methyl-5-(phosphooxymethyl)pyrimidine + ADP + H(+) [RHEA:23096]
Step 1 of 1: thiamine phosphate synthase (EC 2.5.1.3); hydroxymethylpyrimidine kinase (EC 2.7.1.49). Genes: LOC104589634 (A0A1U7Z029)
  2-(2-carboxy-4-methylthiazol-5-yl)ethyl phosphate + 4-amino-2-methyl-5-(diphosphooxymethyl)pyrimidine + 2 H(+) = thiamine phosphate + CO2 + diphosphate [RHEA:47848]
  2-[(2R,5Z)-2-carboxy-4-methylthiazol-5(2H)-ylidene]ethyl phosphate + 4-amino-2-methyl-5-(diphosphooxymethyl)pyrimidine + 2 H(+) = thiamine phosphate + CO2 + diphosphate [RHEA:47844]
  4-methyl-5-(2-phosphooxyethyl)-thiazole + 4-amino-2-methyl-5-(diphosphooxymethyl)pyrimidine + H(+) = thiamine phosphate + diphosphate [RHEA:22328]
  4-amino-5-hydroxymethyl-2-methylpyrimidine + ATP = 4-amino-2-methyl-5-(phosphooxymethyl)pyrimidine + ADP + H(+) [RHEA:23096]

Not placed at a step:
Other members. Genes: LOC104606153 (A0A1U8ASY3), HUJ06_012165 (A0A822YGJ6)
